Organism: Brassica napus
Source: MapMan bin assignment (PLAZA 5.0)

Genes assigned to this bin (4):
BNapus_Darmor_BZH_scaffold_234p00030, C01p34760, C01p34860, C05p22550

MapMan bin: Cellular respiration > oxidative phosphorylation > cytochrome c > CCM cytochrome c maturation system (system I) > apocytochrome-heme assembly complex > component CcmFn
Identifier: 2.4.4.2.3.2
Parent bin: Cellular respiration > oxidative phosphorylation > cytochrome c > CCM cytochrome c maturation system (system I) > apocytochrome-heme assembly complex
